Organism: Salinicola corii. Proteins placed by automatic annotation (unreviewed entries).

Sub-pathway: 5-phospho-alpha-D-ribose 1-diphosphate from D-ribose 5-phosphate (route I)
Step 1 of 1: ribose-phosphate diphosphokinase (EC 2.7.6.1). Genes: prs (F0A16_06830, A0A640WGH3)
  D-ribose 5-phosphate + ATP = 5-phospho-alpha-D-ribose 1-diphosphate + AMP + H(+) [RHEA:15609]

Sub-pathway: 5-phospho-alpha-D-ribose 1-diphosphate from D-ribose 5-phosphate (route II)
Step 3 of 3: ribose 1,5-bisphosphate phosphokinase (EC 2.7.4.23). Genes: phnN (F0A16_09995, A0A640WF94)
  alpha-D-ribose 1,5-bisphosphate + ATP = 5-phospho-alpha-D-ribose 1-diphosphate + ADP [RHEA:20109]
Step 3 of 3: ribose 1,5-bisphosphate phosphokinase (EC 2.7.4.23); thymidine phosphorylase (EC 2.4.2.4). Genes: phnN (F0A16_00795, A0A640WIH8)
  alpha-D-ribose 1,5-bisphosphate + ATP = 5-phospho-alpha-D-ribose 1-diphosphate + ADP [RHEA:20109]
  thymidine + phosphate = 2-deoxy-alpha-D-ribose 1-phosphate + thymine [RHEA:16037]

Not placed at a step:
Member: phosphopentomutase (EC 5.4.2.7). Genes: deoB (F0A16_13840, A0A640WDB2)
  alpha-D-ribose 1-phosphate = D-ribose 5-phosphate [RHEA:18793]
  2-deoxy-alpha-D-ribose 1-phosphate = 2-deoxy-D-ribose 5-phosphate [RHEA:27658]

Pathway: 5-phospho-alpha-D-ribose 1-diphosphate biosynthesis (metabolic intermediate biosynthesis) in Salinicola corii.
